Pyridoxine 5'-phosphate biosynthesis in Brevundimonas vancanneytii

Class: Cofactor biosynthesis. Proteins placed by automatic annotation (unreviewed entries).

Sub-pathway: pyridoxine 5'-phosphate from D-erythrose 4-phosphate
Step 4 of 5: 4-hydroxythreonine-4-phosphate dehydrogenase (EC 1.1.1.262). Genes: pdxA1 (NCTC9239_01144, A0A4P1K001)
  4-(phosphooxy)-L-threonine + NAD(+) = 3-amino-2-oxopropyl phosphate + CO2 + NADH [RHEA:32275]
Step 5 of 5: pyridoxine 5'-phosphate synthase (EC 2.6.99.2). Genes: pdxJ (NCTC9239_01191, A0A4P1JZT7)
  3-amino-2-oxopropyl phosphate + 1-deoxy-D-xylulose 5-phosphate = pyridoxine 5'-phosphate + phosphate + 2 H2O + H(+) [RHEA:15265]
